Staphylococcus lugdunensis Klug93G-4

Carbohydrate-active enzymes of this genome, by CAZy family (locus or protein name [GenBank protein]).
Taxonomy ID: 28035
Lineage: cellular organisms; Bacteria; Bacillati; Bacillota; Bacilli; Caryophanales; Staphylococcaceae; Staphylococcus
Glycoside Hydrolases (GH) in 16 proteins; GlycosylTransferases (GT) in 22 proteins; Carbohydrate Esterases (CE) in 2 proteins; Carbohydrate-Binding Modules (CBM) in 4 proteins

GH1 (2): BFP67_07470 [AST60615.1]; BFP67_09620 [AST61027.1]
GH13 (2): BFP67_11985 [AST61482.1]; BFP67_04545 [AST61549.1]
GH20 (1): BFP67_11250 [AST61344.1]
GH25 (1): BFP67_11630 [AST61416.1]
GH32 (2): BFP67_06735 [AST60487.1]; BFP67_11510 [AST61571.1]
GH73 (5): BFP67_02505 [AST59703.1]; BFP67_09995 [AST61099.1]; BFP67_05765 [AST60336.1]; BFP67_07980 [AST60714.1]; BFP67_10950 [AST61286.1]
GH170 (1): BFP67_08015 [AST60721.1]
GHnc (2): BFP67_07005 [AST60534.1]; BFP67_09415 [AST60987.1]
GT2 (8): BFP67_01030 [AST59423.1]; BFP67_09565 [AST61016.1]; BFP67_00355 [AST59291.1]; BFP67_11255 [AST61345.1]; BFP67_00730 [AST59364.1]; BFP67_09570 [AST61017.1]; BFP67_10580 [AST61214.1]; BFP67_12535 [ASW41938.1]
GT4 (6): BFP67_09000 [AST60908.1]; BFP67_09375 [AST60979.1]; BFP67_09840 [AST61070.1]; BFP67_00750 [AST59368.1]; BFP67_08230 [AST60761.1]; BFP67_04335 [AST60056.1]
GT26 (1): BFP67_00695 [AST59357.1]
GT28 (2): BFP67_04025 [AST59997.1]; BFP67_02345 [AST59675.1]
GT51 (3): BFP67_05565 [AST60298.1]; BFP67_04295 [AST60048.1]; BFP67_06270 [AST60396.1]
GT119 (2): BFP67_02805 [AST59762.1]; BFP67_06955 [AST60524.1]
CE4 (1): BFP67_11265 [AST61347.1]
CE9 (1): BFP67_10185 [AST61137.1]
CBM50 (2): BFP67_01305 [AST59477.1]; BFP67_04440 [AST60077.1]
CBM50+CBM50 (1): BFP67_00855 [AST59388.1]
CBM50+CBM50+CBM50 (1): BFP67_11935 [AST61473.1]